# Biosynthesis of unsaturated fatty acids - Pedobacter ginsengisoli
KEGG pathway pgs01040
Organism: Pedobacter ginsengisoli (Prokaryotes > Bacteria > Bacteroidota > Pedobacter)
The steps and any description are KEGG's general ones. This genome's genes are matched to them by orthology.
Only part of this genome's gene assignments is listed here.
Class: Metabolism > Lipid metabolism

## Reactions
- Palmitoyl-CoA => Hexadecanoic acid. Palmitoyl-CoA + H2O <=> CoA + Hexadecanoic acid (R01274, EC 3.1.2.2, 3.1.2.-). Catalysed by acyl-CoA thioesterase I: CPT03_01190, CPT03_19490.
- Octadecanoyl-[acyl-carrier protein] => Oleoyl-[acyl-carrier protein]. Octadecanoyl-[acyl-carrier protein] + 2 Reduced ferredoxin + Oxygen + 2 H+ <=> Oleoyl-[acyl-carrier protein] + 2 Oxidized ferredoxin + 2 H2O (R03370, EC 1.14.19.2). Catalysed by acyl-[acyl-carrier protein] desaturase: CPT03_00235.
- Stearoyl-CoA => Oleoyl-CoA. Stearoyl-CoA + 2 Ferrocytochrome b5 + Oxygen + 2 H+ <=> Oleoyl-CoA + 2 Ferricytochrome b5 + 2 H2O (R02222, EC 1.14.19.1). Catalysed by stearoyl-CoA desaturase (Delta-9 desaturase): CPT03_14360.
- Palmitoyl-CoA => Palmitoleoyl-CoA. Palmitoyl-CoA + 2 Ferrocytochrome b5 + Oxygen + 2 H+ <=> Palmitoleoyl-CoA + 2 Ferricytochrome b5 + 2 H2O (R12173, EC 1.14.19.1). Catalysed by stearoyl-CoA desaturase (Delta-9 desaturase): CPT03_14360.
